A KEGG organism pathway
Organism: Rodentibacter caecimuris (Prokaryotes > Bacteria > other Gammaproteobacteria > Rodentibacter)
The steps and any description are KEGG's general ones. This genome's genes are matched to them by orthology.

Reaction sequence 1 (genes listed for only part of it)
1. D-Glucose 1-phosphate => UDP-glucose. UTP + D-Glucose 1-phosphate <=> Diphosphate + UDP-glucose (R00289, EC 2.7.7.9). Catalysed by UTP--glucose-1-phosphate uridylyltransferase: galU (FEE42_06765).
2. UDP-glucose => Amylose. Reaction R00292. No gene is listed for this step.
3. From the substrate of step 1: D-Glucose 1-phosphate => ADP-glucose. ATP + D-Glucose 1-phosphate <=> Diphosphate + ADP-glucose (R00948, EC 2.7.7.27). Catalysed by glucose-1-phosphate adenylyltransferase: glgC (FEE42_05465).
4. ADP-glucose => Amylose. ADP-glucose + Amylose <=> ADP + Amylose (R02421, EC 2.4.1.21). Catalysed by starch synthase: glgA (FEE42_05460).
5. Amylose <=> Starch (R02110, EC 2.4.1.18). Catalysed by 1,4-alpha-glucan branching enzyme: glgB (FEE42_05475).

Further reactions
* Starch => D-Glucose 1-phosphate. Starch + Orthophosphate <=> Amylose + D-Glucose 1-phosphate (R02111, EC 2.4.1.1). Catalysed by glycogen phosphorylase: FEE42_02735, FEE42_05455; 4-alpha-glucanotransferase: malQ (FEE42_02730); glycogen debranching enzyme: glgX (FEE42_05470).
* D-Glucose 6-phosphate <=> D-Fructose 6-phosphate (R00771, EC 5.3.1.9). Catalysed by glucose-6-phosphate isomerase: FEE42_00795.
* alpha,alpha'-Trehalose 6-phosphate => D-Glucose + D-Glucose 6-phosphate. H2O + alpha,alpha'-Trehalose 6-phosphate <=> D-Glucose + D-Glucose 6-phosphate (R00837, EC 3.2.1.93). Catalysed by trehalose-6-phosphate hydrolase: treC (FEE42_11450).
* alpha,alpha-Trehalose => alpha,alpha'-Trehalose 6-phosphate. alpha,alpha-Trehalose + Protein N(pi)-phospho-L-histidine <=> alpha,alpha'-Trehalose 6-phosphate + Protein histidine (R02780, EC 2.7.1.201). Catalysed by sugar PTS system EIIA component: FEE42_12355; trehalose PTS system EIIBC or EIIBCA component: treB (FEE42_11455).
* Maltose => D-Glucose. Maltose + H2O <=> 2 D-Glucose (R00028, EC 3.2.1.20). Catalysed by alpha-glucosidase: FEE42_11795.
* Maltose => Maltose 6'-phosphate. Protein N(pi)-phospho-L-histidine + Maltose <=> Protein histidine + Maltose 6'-phosphate (R04111, EC 2.7.1.208). Catalysed by sugar PTS system EIIA component: FEE42_12355; maltose PTS system EIICB or EIICBA component: FEE42_02745.
* Maltose 6'-phosphate => Maltose. Maltose 6'-phosphate + H2O <=> Maltose + Orthophosphate (R10486, EC 3.1.3.90). Catalysed by maltose 6'-phosphate phosphatase: FEE42_02740.
* Maltose => D-Glucose + Amylose. Amylose + n D-Glucose <=> n Maltose (R05196, EC 2.4.1.25). Catalysed by 4-alpha-glucanotransferase: malQ.
* Sucrose => D-Glucose + D-Fructose. Sucrose + H2O <=> D-Fructose + D-Glucose (R00801, EC 3.2.1.20, 3.2.1.26). Catalysed by alpha-glucosidase: FEE42_11795; beta-fructofuranosidase: FEE42_00585.
* D-Fructose => D-Fructose 6-phosphate. ATP + D-Fructose <=> ADP + D-Fructose 6-phosphate (R00760, EC 2.7.1.4). Catalysed by fructokinase: FEE42_00595, FEE42_02080.
* Sucrose => Sucrose 6-phosphate. Sucrose + Protein N(pi)-phospho-L-histidine <=> Sucrose 6-phosphate + Protein histidine (R00811, EC 2.7.1.211). Catalysed by sucrose PTS system EIIBCA or EIIBC component: FEE42_04840.
* Sucrose 6-phosphate => D-Fructose + D-Glucose 6-phosphate. Sucrose 6-phosphate + H2O <=> D-Fructose + D-Glucose 6-phosphate (R03921, EC 3.2.1.26). Catalysed by beta-fructofuranosidase: FEE42_00585.

Compounds on the reference map, across all species
UDP-glucose; D-Glucose; D-Fructose 6-phosphate; Sucrose; D-Glucose 6-phosphate; D-Fructose; D-Glucose 1-phosphate; Cellobiose; Maltose; Isomaltose; Starch; Dextran; GDP-glucose; ADP-glucose; CDP-glucose; beta-D-Glucose 1-phosphate; alpha,alpha'-Trehalose 6-phosphate; Amylose; Dextrin; Cellulose; beta-D-Glucoside; 1,3-beta-D-Glucan; Cyclomaltodextrin; alpha,alpha-Trehalose; alpha-D-Glucose 1,6-bisphosphate; Levanbiose; Cellodextrin; Maltodextrin; Sucrose 6'-phosphate; Maltose 6'-phosphate; (2,1-beta-D-Fructosyl)n; 6-Phospho-beta-D-glucosyl-(1,4)-D-glucose; 3-Ketosucrose; Levan; 1-alpha-D-[(1->4)-alpha-D-Glucosyl](n-1)-alpha-D-glucopyranoside; Sucrose 6-phosphate; alpha-Maltose 1-phosphate

This pathway is Starch and sucrose metabolism - Rodentibacter caecimuris.
KEGG pathway rhey00500
Class: Metabolism > Carbohydrate metabolism

Modules complete in this genome
* Glycogen biosynthesis, glucose-1P => glycogen/starch (M00854)

Related pathways
* Glycolysis / Gluconeogenesis; Amino sugar and nucleotide sugar metabolism
